# Phenylalanine metabolism - Bucephala clangula (common goldeneye)
KEGG pathway bcla00360
Organism: Bucephala clangula (common goldeneye) (Eukaryotes > Animals > Birds > Anseriformes)
Genes are placed on KEGG's reference pathway by orthology. The organism may not use every step.
Only part of this genome's gene assignments is listed here.
Class: Metabolism > Amino acid metabolism

## Reactions
Phenylpyruvate <=> L-Phenylalanine. L-Phenylalanine + 2-Oxoglutarate <=> Phenylpyruvate + L-Glutamate (R00694, EC 2.6.1.1, 2.6.1.5). Catalysed by tyrosine aminotransferase: TAT (308448670); aspartate aminotransferase, mitochondrial: GOT2 (308448445).
Phenylpyruvate <=> 2-Hydroxy-3-phenylpropenoate (R01378, EC 5.3.2.1). Catalysed by phenylpyruvate tautomerase: LOC308450472 (308450472), LOC308450596 (308450596).
Phenethylamine <=> Phenylacetaldehyde. Phenethylamine + Oxygen + H2O <=> Phenylacetaldehyde + Ammonia + Hydrogen peroxide (R02613, EC 1.4.3.21). Catalysed by primary-amine oxidase: LOC308453074 (308453074), AOC2 (308453075).
